Organism: Talaromyces rugulosus. Proteins placed by automatic annotation (unreviewed entries).

Other members. Genes: TRUGW13939_04272 (A0A7H8QT33), TRUGW13939_04273 (A0A7H8QUL5)

Pathway: biotin biosynthesis (cofactor biosynthesis) in Talaromyces rugulosus.
